One subsystem of AGORA2 Paenibacillus phocaensis DSM 101777, a genome-scale metabolic model of Paenibacillus phocaensis DSM 101777, version 2.01: 4 reactions and 4 genes.
Reactions are grouped by the subsystem they have in other AGORA2 strains.

reaction | equation | compartment | EC | gene rule | PMID
Thiamin Pyrophosphokinase (Ec 2.7.6.2) | ATP + Thiamin -> AMP + H+ + Thiamine diphosphate | cytoplasm | 2.7.6.2 | BN3795_RS15620 | -
thiaminase | H2O + Thiamin -> 4-Amino-5-hydroxymethyl-2-methylpyrimidine + 4-Methyl-5-(2-hydroxyethyl)-thiazole + H+ | cytoplasm | 3.5.99.2 | BN3795_RS14170 | -
hydroxyethylthiazole kinase | 4-Methyl-5-(2-hydroxyethyl)-thiazole + ATP -> 4-Methyl-5-(2-phosphoethyl)-thiazole + ADP + H+ | cytoplasm | 2.7.1.50 | BN3795_RS25080 | -
thiamine-phosphate diphosphorylase | 2-Methyl-4-amino-5-hydroxymethylpyrimidine diphosphate + 4-Methyl-5-(2-phosphoethyl)-thiazole + H+ -> Diphosphate + Thiamin monophosphate | cytoplasm | 2.5.1.3 | BN3795_RS14180 | -

Subsystem: Thiamine metabolism